MapMan bin: cell > motility > eukaryotes > axonemal dyneins > outer arm;cell
Species: Chlamydomonas reinhardtii
Database: MapMan bin assignment (MapMan 3, JGI v5.5)
Parent bin: cell > motility > eukaryotes > axonemal dyneins
Child terms with annotated genes: cell > motility > eukaryotes > axonemal dyneins > outer arm;cell > organisation (1)

cell > motility > eukaryotes > axonemal dyneins > outer arm;cell > organisation (1):
- CHLRE_12g527800v5 (uncharacterized protein)
